MapMan bin: Lipid metabolism > fatty acid biosynthesis > plastidial fatty acid synthase (ptFAS) system > ketoacyl-ACP synthase (ptKAS) activities > ketoacyl-ACP synthase II
Species: Chenopodium quinoa
Database: MapMan bin assignment (PLAZA 5.0)
Identifier: 5.1.4.2.2
Parent bin: Lipid metabolism > fatty acid biosynthesis > plastidial fatty acid synthase (ptFAS) system > ketoacyl-ACP synthase (ptKAS) activities

Genes assigned to this bin (2):
- LOC110721806 (3-oxoacyl-[acyl-carrier-protein] synthase II, chloroplastic-like)
- LOC110715929 (3-oxoacyl-[acyl-carrier-protein] synthase II, chloroplastic-like)
